# Glycosaminoglycan degradation - Trametes versicolor
KEGG pathway tvs00531
Organism: Trametes versicolor (Eukaryotes > Fungi > Basidiomycetes > Agaricomycetes)
Projected from a reference pathway through KEGG orthologs, so not all of it need apply to this organism.
Only part of this genome's gene assignments is listed here.
Class: Metabolism > Glycan biosynthesis and metabolism

Reactions
* (GlcA)2 (GlcNAc)2 (S)2 => (GlcA)2 (GlcNAc)1 (S)2. G13038 + H2O <=> G13039 + N-Acetyl-D-glucosamine (R07816, EC 3.2.1.50). Catalysed by alpha-N-acetylglucosaminidase: TRAVEDRAFT_45289.
* (Gal)1 (GlcNAc)2 (S)1 => (Gal)1 (GlcNAc)1 (S)1. G13074 + H2O <=> G01391 + N-Acetyl-D-glucosamine (R07809, EC 3.2.1.52). Catalysed by hexosaminidase: TRAVEDRAFT_175547, TRAVEDRAFT_60488.
* (Gal)1 (GlcNAc)2 (S)2 => (Gal)1 (GlcNAc)1 (S)1. G13073 + H2O <=> G01391 + N-Acetyl-D-glucosamine 6-sulfate (R07810, EC 3.2.1.52). Catalysed by hexosaminidase: TRAVEDRAFT_175547, TRAVEDRAFT_60488.
* (GlcA)1 (GlcNAc)2 <=> (GlcA)1 (GlcNAc)1. G00711 + H2O <=> G10008 + N-Acetyl-D-glucosamine (R10831, EC 3.2.1.52). Catalysed by beta-N-acetylhexosaminidase: TRAVEDRAFT_127375.
